EMBL GEMs Epibacterium ulvae U95: Pyrimidine catabolism
Organism: Epibacterium ulvae U95
3 reactions and 3 genes.
The model file names no subsystems; reactions are grouped by the subsystem or pathway that their identifiers have in BiGG, VMH, KEGG or MetaCyc, so a group may be only a fragment of its pathway.

reaction | equation | compartment | EC | gene rule | PMID
Dihydropyrimidinase (5,6-dihydrouracil) | 5,6-dihydrouracil + H2O -> H+ + N-Carbamoyl-beta-alanine | cytosol | 3.5.2.2 | WP_090218805.1 | -
B-ureidopropionase | 2 H+ + H2O + N-Carbamoyl-beta-alanine -> Beta-Alanine + CO2 + Ammonium | cytosol | 3.5.1.6 | WP_090216743.1 | -
Dihydrouracil dehydrogenase (NADP) | 5,6-dihydrouracil + NADP+ <-> H+ + NADPH + Uracil | cytosol | 1.3.1.2 | WP_090216739.1 | -